Organism: Mus musculus (translated from human by orthology)
Evidence: text mining, prediction, high-throughput screens or automatic expansion of pathway diagrams; not curated as such by hand

Text-mined or predicted regulation:
1. Cdk2 (Cyclin-dependent kinase 2) acts on [this gene product] [NetworKIN; PMID 17570479]
2. Gsk3b (Glycogen synthase kinase-3 beta) acts on [this gene product] [NetworKIN; PMID 17570479]
3. Mapk1 (Mitogen-activated protein kinase 1) acts on [this gene product] [NetworKIN; PMID 17570479]
4. Mapk8 acts on [this gene product] [NetworKIN; PMID 17570479]
5. Prkcb (Protein kinase C beta type) acts on [this gene product] [NetworKIN; PMID 17570479]
6. Transcription factors without a cited paper, each regulates transcription of [this gene product]: Arid3a, Atf1, Atf3, Cdx2, Deaf1, Etv1, Fosl2, Gata1, Hmbox1, Irf4, Jun, Junb, Kmt2a, Maff, Nr1h2, Nr2c2, Six5, Tcf4, Tfap4, Zeb2 [ReMap, DoRothEA confidence D]; Cebpa, Ctcf, E2f1, E2f4, Egr1, Esr1, Ets1, Fos, Foxa1, Foxp1, Gata3, Hnf4a, Mitf, Prdm14, Sox2, Tfap2c, Tp53 [PAZAR, DoRothEA confidence D]; Gabpa [HOCOMOCO, JASPAR, ReMap, DoRothEA confidence C]; Gata2 [ENCODE-proximal, PAZAR, DoRothEA confidence D]; Runx1 [HOCOMOCO, ReMap, DoRothEA confidence C]; Spi1 [PAZAR, ReMap, DoRothEA confidence B]
7. Phosphorylation at Thr170 by [this gene product] [RLIMS-P; PMID 26853940]
8. Phosphorylation at Thr638 by Cdk2 [KEA; PMID 17570479]; Mapk8 [KEA; PMID 17570479]

Target: Aak1
Identifier: Q3UHJ0
Protein name: AP2-associated protein kinase 1